A KEGG organism pathway
Organism: Kribbella soli (Prokaryotes > Bacteria > Actinomycetota > Kribbella)
The steps and any description are KEGG's general ones. This genome's genes are matched to them by orthology.

[Reactions]
* Squalene <=> Diploptene (R07322, EC 5.4.99.17). Catalysed by squalene-hopene/tetraprenyl-beta-curcumene cyclase: shc (OG809_35695).
* Squalene => Diplopterol. Squalene + H2O <=> Diplopterol (R07323, EC 4.2.1.129). Catalysed by squalene-hopene/tetraprenyl-beta-curcumene cyclase: shc.

This pathway is Sesquiterpenoid and triterpenoid biosynthesis - Kribbella soli.
KEGG pathway ksl00909
Class: Metabolism > Metabolism of terpenoids and polyketides
